Starch and sucrose metabolism in Serratia marcescens subsp marcescens Db11
Subsystem of AGORA2 Serratia marcescens subsp marcescens Db11, a genome-scale metabolic model of Serratia marcescens subsp marcescens Db11, version 2.01. It holds 21 reactions and 17 genes.

1. Amylomaltase (maltotriose), EC 2.4.1.25
   Maltose + maltotriose → D-glucose + Maltotetraose  (cytosol)
   Genes: g.245248.CDS.3584
   MetaNetX MNXR94163

2. beta-glucosidase (methyl-alpha-D-glucoside), EC 3.2.1.21
   H2O + alpha-Methyl-D-glucoside ⇌ D-glucose + methanol  (cytosol)
   Genes: g.245248.CDS.472
   MetaNetX MNXR94312

3. beta-glucosidase, EC 3.2.1.21
   H2O + beta-Methylglucoside ⇌ D-glucose + methanol  (cytosol)
   Genes: g.245248.CDS.472
   MetaNetX MNXR94313

4. Amylomaltase (maltotetraose), EC 2.4.1.25
   Maltose + Maltotetraose → D-glucose + maltopentaose  (cytosol)
   Genes: g.245248.CDS.3584
   MetaNetX MNXR94164

5. Amylomaltase (maltopentaose), EC 2.4.1.25
   Maltose + maltopentaose → D-glucose + Maltohexaose  (cytosol)
   Genes: g.245248.CDS.3584
   MetaNetX MNXR94165

6. Amylomaltase (maltohexaose), EC 2.4.1.25
   Maltose + Maltohexaose → D-glucose + maltoheptaose  (cytosol)
   Genes: g.245248.CDS.3584
   MetaNetX MNXR94166

7. Maltodextrin phosphorylase (maltoheptaose), EC 2.4.1.1
   maltoheptaose + phosphate ⇌ D-Glucose 1-phosphate + Maltohexaose  (cytosol)
   Genes: g.245248.CDS.3415
   MetaNetX MNXR39736

8. 3 phospho D glyceroyl phosphate alpha D glucose 1 phosphate 6 phosphotransferase
   3-Phospho-D-glyceroyl phosphate + D-Glucose 1-phosphate ⇌ 3-Phospho-D-glycerate + Alpha-D-Glucose 1,6-bisphosphate  (cytosol)
   Genes: g.245248.CDS.4431
   MetaNetX MNXR33785

9. Maltodextrin phosphorylase (maltopentaose), EC 2.4.1.1
   maltopentaose + phosphate ⇌ D-Glucose 1-phosphate + Maltotetraose  (cytosol)
   Genes: g.245248.CDS.3415
   MetaNetX MNXR83380

10. Maltodextrin phosphorylase (maltohexaose), EC 2.4.1.1
   Maltohexaose + phosphate ⇌ D-Glucose 1-phosphate + maltopentaose  (cytosol)
   Genes: g.245248.CDS.3415
   MetaNetX MNXR39735

11. 1,4-beta-D-Glucan glucohydrolase, EC 3.2.1.21
   cellobiose + H2O → 2 D-glucose  (cytosol)
   Genes: g.245248.CDS.472
   MetaNetX MNXR6106

12. beta-glucoside kinase, cellobiose kinase
   ATP + cellobiose → 6-Phospho-beta-D-glucosyl-(1,4)-D-glucose + ADP + H+  (cytosol)
   Genes: g.245248.CDS.1221
   MetaNetX MNXR26477

13. beta-fructofuranosidase, EC 3.2.1.26
   H2O + Sucrose 6-phosphate → D-Fructose + D-Glucose 6-phosphate  (cytosol)
   Genes: g.245248.CDS.3576
   MetaNetX MNXR82862

14. alpha,alpha-trehalose-phosphate synthase (UDP-forming), EC 2.4.1.15
   D-Glucose 6-phosphate + UDPglucose → H+ + alpha,alpha-Trehalose 6-phosphate + UDP  (cytosol)
   Genes: g.245248.CDS.4701
   MetaNetX MNXR69996

15. trehalose-6-phosphate hydrolase, EC 3.2.1.93
   H2O + alpha,alpha-Trehalose 6-phosphate → D-Glucose 6-phosphate + D-glucose  (cytosol)
   Genes: g.245248.CDS.4119
   MetaNetX MNXR93690

16. glycogen synthase (ADPGlc), EC 2.4.1.21
   ADP alpha-D-glucoside(2-) → ADP + Glycogen + H+  (cytosol)
   Genes: g.245248.CDS.3095
   MetaNetX MNXR80378

17. glycogen phosphorylase
   Glycogen + phosphate → D-Glucose 1-phosphate  (cytosol)
   Genes: g.245248.CDS.3415 or g.245248.CDS.3308
   MetaNetX MNXR93939

18. Alpha-Glucosidase, EC 3.2.1.20
   H2O + Maltose → 2 D-glucose  (cytosol)
   Genes: (g.245248.CDS.2819 or g.245248.CDS.3292) or g.245248.CDS.540
   KEGG R00028; MetaNetX MNXR101350

19. maltose-6-phosphate hydrolase, EC 3.2.1.122
   H2O + Maltose 6-phosphate → D-Glucose 6-phosphate + D-glucose  (cytosol)
   Genes: g.245248.CDS.1772
   MetaNetX MNXR93691

20. maltose O-acetyltransferase, EC 2.3.1.79
   Acetyl-CoA + Maltose ⇌ Acetyl-maltose + CoA  (cytosol)
   Genes: g.245248.CDS.3064 or g.245248.CDS.3846
   MetaNetX MNXR3392

21. UDPglucose Pyrophosphohydrolase, EC 3.6.1.45, 3.6.1.8, 3.6.1.9
   H2O + UDPglucose → D-Glucose 1-phosphate + 2 H+ + UMP  (cytosol)
   Genes: g.245248.CDS.415
   KEGG R00287; MetaNetX MNXR105070

Genes: g.245248.CDS.3584, g.245248.CDS.472, g.245248.CDS.1221, g.245248.CDS.3576, g.245248.CDS.4431, g.245248.CDS.3415, g.245248.CDS.3308, g.245248.CDS.3095, g.245248.CDS.2819, g.245248.CDS.3292, g.245248.CDS.540, g.245248.CDS.1772, g.245248.CDS.3064, g.245248.CDS.3846, g.245248.CDS.4119, g.245248.CDS.4701, g.245248.CDS.415